Protoheme biosynthesis in Polynucleobacter asymbioticus QLW-P1DMWA-1

Class: Porphyrin-containing compound metabolism. Proteins placed by automatic annotation (unreviewed entries).

Sub-pathway: protoheme from protoporphyrin-IX
Step 1 of 1: protoporphyrin ferrochelatase (EC 4.98.1.1); coproporphyrin ferrochelatase (EC 4.99.1.9). Genes: hemH (Pnuc_1771, A4SZS0)
  heme b + 2 H(+) = protoporphyrin IX + Fe(2+) [RHEA:22584]
  Fe-coproporphyrin III + 2 H(+) = coproporphyrin III + Fe(2+) [RHEA:49572]
